Organism: Chlorella variabilis. Proteins placed by automatic annotation (unreviewed entries).

Sub-pathway: phosphatidylethanolamine from CDP-diacylglycerol
Step 1 of 2: CDP-diacylglycerol--serine O-phosphatidyltransferase (EC 2.7.8.8). Genes: CHLNCDRAFT_30982 (E1ZEA0)
  a CDP-1,2-diacyl-sn-glycerol + L-serine = a 1,2-diacyl-sn-glycero-3-phospho-L-serine + CMP + H(+) [RHEA:16913]

Not placed at a step:
Other members. Genes: CHLNCDRAFT_25204 (E1ZJK8)

Pathway: phosphatidylethanolamine biosynthesis (phospholipid metabolism) in Chlorella variabilis.
